pyrimidine deoxyribonucleotides de novo biosynthesis III in Ectocarpus fasciculatus
Subsystem of 16bestgem Ectocarpus fasciculatus MALE, a genome-scale metabolic model of Ectocarpus fasciculatus. It holds 7 reactions and 44 genes.

1. CDPREDUCT-RXN
   CDP + a reduced thioredoxin => dCDP + an oxidized thioredoxin + H2O  (cytosol)
   Genes: (E_fasciculatus_M_contig157_4306_1) or (E_fasciculatus_M_contig22_7390_1) or (E_fasciculatus_M_contig33_10856_1) or (E_fasciculatus_M_contig13_2585_1) or (E_fasciculatus_M_contig12_1996_1) or (E_fasciculatus_M_contig2_6327_1) or (E_fasciculatus_M_contig68_16353_1) or (E_fasciculatus_M_contig22_7390_1 and E_fasciculatus_M_contig22_7391_1) or (E_fasciculatus_M_contig21_7025_1) or (E_fasciculatus_M_contig382_11859_1 and E_fasciculatus_M_contig13_2585_1 and E_fasciculatus_M_contig68_16353_1 and E_fasciculatus_M_contig2_6327_1) or (E_fasciculatus_M_contig382_11859_1) or (E_fasciculatus_M_contig13_2585_1 and E_fasciculatus_M_contig68_16353_1)

2. nucleoside diphosphate kinase (DCDPKIN-RXN)
   ATP + dCDP => ADP + dCTP  (cytosol)
   Genes: (E_fasciculatus_M_contig113_1646_1) or (E_fasciculatus_M_contig85_18124_1) or (E_fasciculatus_M_contig93_18776_1) or (E_fasciculatus_M_contig8_17514_1 and E_fasciculatus_M_contig351_11332_1) or (E_fasciculatus_M_contig68_16353_1) or (E_fasciculatus_M_contig13_2585_1) or (E_fasciculatus_M_contig8_17514_1) or (E_fasciculatus_M_contig351_11332_1) or (E_fasciculatus_M_contig53_14519_1) or (E_fasciculatus_M_contig38_11816_1) or (E_fasciculatus_M_contig143_3533_1) or (E_fasciculatus_M_contig6_15372_1) or (E_fasciculatus_M_contig10_694_1) or (E_fasciculatus_M_contig171_5095_1) or (E_fasciculatus_M_contig35_11220_1) or (E_fasciculatus_M_contig307_10333_1) or (E_fasciculatus_M_contig6_15372_1 and E_fasciculatus_M_contig143_3533_1) or (E_fasciculatus_M_contig38_11817_1 and E_fasciculatus_M_contig38_11816_1) or (E_fasciculatus_M_contig382_11859_1 and E_fasciculatus_M_contig13_2585_1 and E_fasciculatus_M_contig68_16353_1 and E_fasciculatus_M_contig2_6327_1) or (E_fasciculatus_M_contig2_6327_1) or (E_fasciculatus_M_contig8_17543_1) or (E_fasciculatus_M_contig382_11859_1) or (E_fasciculatus_M_contig13_2585_1 and E_fasciculatus_M_contig68_16353_1) or (E_fasciculatus_M_contig113_1646_1 and E_fasciculatus_M_contig85_18124_1) or (E_fasciculatus_M_contig38_11817_1)

3. ATP:dTMP phosphotransferase (DTMPKI-RXN)
   ATP + dTMP => ADP + dTDP  (cytosol)
   Genes: (E_fasciculatus_M_contig283_9395_1) or (E_fasciculatus_M_contig63_15793_1)

4. nucleoside diphosphate kinase (DTDPKIN-RXN)
   ATP + dTDP => dTTP + ADP  (cytosol)
   Genes: (E_fasciculatus_M_contig38_11817_1 and E_fasciculatus_M_contig38_11816_1) or (E_fasciculatus_M_contig68_16353_1) or (E_fasciculatus_M_contig93_18776_1) or (E_fasciculatus_M_contig2_6327_1) or (E_fasciculatus_M_contig6_15372_1 and E_fasciculatus_M_contig143_3533_1) or (E_fasciculatus_M_contig85_18124_1) or (E_fasciculatus_M_contig171_5095_1) or (E_fasciculatus_M_contig38_11816_1) or (E_fasciculatus_M_contig10_694_1) or (E_fasciculatus_M_contig6_15372_1) or (E_fasciculatus_M_contig8_17543_1) or (E_fasciculatus_M_contig382_11859_1) or (E_fasciculatus_M_contig351_11332_1) or (E_fasciculatus_M_contig53_14519_1) or (E_fasciculatus_M_contig8_17514_1) or (E_fasciculatus_M_contig13_2585_1) or (E_fasciculatus_M_contig143_3533_1) or (E_fasciculatus_M_contig113_1646_1) or (E_fasciculatus_M_contig13_2585_1 and E_fasciculatus_M_contig68_16353_1) or (E_fasciculatus_M_contig8_17514_1 and E_fasciculatus_M_contig351_11332_1) or (E_fasciculatus_M_contig113_1646_1 and E_fasciculatus_M_contig85_18124_1) or (E_fasciculatus_M_contig382_11859_1 and E_fasciculatus_M_contig13_2585_1 and E_fasciculatus_M_contig68_16353_1 and E_fasciculatus_M_contig2_6327_1) or (E_fasciculatus_M_contig38_11817_1) or (E_fasciculatus_M_contig35_11220_1) or (E_fasciculatus_M_contig307_10333_1)

5. UDPREDUCT-RXN
   UDP + a reduced thioredoxin => dUDP + an oxidized thioredoxin + H2O  (cytosol)
   Genes: (E_fasciculatus_M_contig157_4306_1) or (E_fasciculatus_M_contig68_16353_1) or (E_fasciculatus_M_contig12_1996_1) or (E_fasciculatus_M_contig2_6327_1) or (E_fasciculatus_M_contig13_2585_1 and E_fasciculatus_M_contig68_16353_1) or (E_fasciculatus_M_contig21_7025_1) or (E_fasciculatus_M_contig22_7390_1 and E_fasciculatus_M_contig22_7391_1) or (E_fasciculatus_M_contig13_2585_1) or (E_fasciculatus_M_contig33_10856_1) or (E_fasciculatus_M_contig22_7390_1) or (E_fasciculatus_M_contig382_11859_1) or (E_fasciculatus_M_contig382_11859_1 and E_fasciculatus_M_contig13_2585_1 and E_fasciculatus_M_contig68_16353_1 and E_fasciculatus_M_contig2_6327_1)

6. nucleoside diphosphate kinase (DUDPKIN-RXN)
   ATP + dUDP => ADP + dUTP  (cytosol)
   Genes: (E_fasciculatus_M_contig6_15372_1) or (E_fasciculatus_M_contig38_11816_1) or (E_fasciculatus_M_contig143_3533_1) or (E_fasciculatus_M_contig13_2585_1) or (E_fasciculatus_M_contig351_11332_1) or (E_fasciculatus_M_contig113_1646_1) or (E_fasciculatus_M_contig171_5095_1) or (E_fasciculatus_M_contig85_18124_1) or (E_fasciculatus_M_contig93_18776_1) or (E_fasciculatus_M_contig68_16353_1) or (E_fasciculatus_M_contig53_14519_1) or (E_fasciculatus_M_contig8_17543_1) or (E_fasciculatus_M_contig10_694_1) or (E_fasciculatus_M_contig8_17514_1 and E_fasciculatus_M_contig351_11332_1) or (E_fasciculatus_M_contig113_1646_1 and E_fasciculatus_M_contig85_18124_1) or (E_fasciculatus_M_contig6_15372_1 and E_fasciculatus_M_contig143_3533_1) or (E_fasciculatus_M_contig38_11817_1 and E_fasciculatus_M_contig38_11816_1) or (E_fasciculatus_M_contig382_11859_1 and E_fasciculatus_M_contig13_2585_1 and E_fasciculatus_M_contig68_16353_1 and E_fasciculatus_M_contig2_6327_1) or (E_fasciculatus_M_contig2_6327_1) or (E_fasciculatus_M_contig382_11859_1) or (E_fasciculatus_M_contig8_17514_1) or (E_fasciculatus_M_contig38_11817_1) or (E_fasciculatus_M_contig35_11220_1) or (E_fasciculatus_M_contig307_10333_1) or (E_fasciculatus_M_contig13_2585_1 and E_fasciculatus_M_contig68_16353_1)

7. nucleoside-triphosphate diphosphatase (DUTP-PYROP-RXN)
   dUTP + H2O => H+ + dUMP + diphosphate  (cytosol)
   Genes: (E_fasciculatus_M_contig249_8246_1) or (E_fasciculatus_M_contig90_18583_1) or (E_fasciculatus_M_contig7_16557_1) or (E_fasciculatus_M_contig20_6650_1) or (E_fasciculatus_M_contig59_15142_1) or (E_fasciculatus_M_contig131_2861_1) or (E_fasciculatus_M_contig30_10227_1) or (E_fasciculatus_M_contig138_3145_1) or (E_fasciculatus_M_contig110_1452_1) or (E_fasciculatus_M_contig448_13270_1) or (E_fasciculatus_M_contig7_16556_1) or (E_fasciculatus_M_contig110_1452_1 and E_fasciculatus_M_contig104_974_1) or (E_fasciculatus_M_contig22_7283_1) or (E_fasciculatus_M_contig221_7484_1) or (E_fasciculatus_M_contig104_955_1) or (E_fasciculatus_M_contig2_6422_1) or (E_fasciculatus_M_contig55_14755_1) or (E_fasciculatus_M_contig104_974_1)